Acetyl-CoA biosynthesis in Pseudooceanicola spongiae

Class: Metabolic intermediate biosynthesis. Proteins placed by automatic annotation (unreviewed entries).

Sub-pathway: acetyl-CoA from acetate
Step 1 of 2: acetate kinase (EC 2.7.2.1). Genes: ackA (F3W81_15630, A0A7L9WQL0)
  acetate + ATP = acetyl phosphate + ADP [RHEA:11352]
